Porphyrin metabolism - Wujia chipingensis
KEGG pathway wcp00860
Organism: Wujia chipingensis (Prokaryotes > Bacteria > Clostridia > Wujia)
Projected from a reference pathway through KEGG orthologs, so not all of it need apply to this organism.
Class: Metabolism > Metabolism of cofactors and vitamins

Cobalamin biosynthesis, cobyrinate a,c-diamide => cobalamin (module M00122, complete in this genome):
1. Cob(II)yrinate a,c diamide => Adenosyl cobyrinate a,c diamide. 2 ATP + 2 Cob(II)yrinate a,c diamide + [Reduced NADPH---hemoprotein reductase] <=> 2 Triphosphate + 2 Adenosyl cobyrinate a,c diamide + [Oxidized NADPH---hemoprotein reductase] (R12184, EC 2.5.1.17). Catalysed by cob(I)alamin adenosyltransferase: H9Q76_12690.
2. Adenosyl cobyrinate a,c diamide => Adenosyl cobyrinate hexaamide. Adenosyl cobyrinate a,c diamide + 4 L-Glutamine + 4 ATP + 4 H2O <=> Adenosyl cobyrinate hexaamide + 4 L-Glutamate + 4 Orthophosphate + 4 ADP (R05225, EC 6.3.5.10). Catalysed by adenosylcobyric acid synthase: H9Q76_12695.
3. Adenosyl cobyrinate hexaamide => Adenosyl cobinamide. ATP + Adenosyl cobyrinate hexaamide + (R)-1-Aminopropan-2-ol <=> ADP + Orthophosphate + Adenosyl cobinamide (R07302, EC 6.3.1.10). Catalysed by adenosylcobinamide-phosphate synthase: cobD (H9Q76_12875).
4. Adenosyl cobinamide => Adenosyl cobinamide phosphate. Adenosyl cobinamide + ATP <=> Adenosyl cobinamide phosphate + ADP (R05221, EC 2.7.1.156). Catalysed by adenosylcobinamide kinase / adenosylcobinamide-phosphate guanylyltransferase: H9Q76_12900. Alternatively: Adenosyl cobinamide + GTP <=> Adenosyl cobinamide phosphate + GDP (R06558, EC 2.7.1.156). Catalysed by adenosylcobinamide kinase / adenosylcobinamide-phosphate guanylyltransferase: H9Q76_12900.
  Alternative to steps 3-4: Adenosyl cobyrinate hexaamide => Adenosyl cobinamide phosphate. Adenosyl cobyrinate hexaamide + D-1-Aminopropan-2-ol O-phosphate + ATP <=> Adenosyl cobinamide phosphate + ADP + Orthophosphate (R06529, EC 6.3.1.10). Catalysed by adenosylcobinamide-phosphate synthase: cobD.
5. Adenosyl cobinamide phosphate => Adenosine-GDP-cobinamide. Adenosyl cobinamide phosphate + GTP <=> Adenosine-GDP-cobinamide + Diphosphate (R05222, EC 2.7.7.62). Catalysed by adenosylcobinamide kinase / adenosylcobinamide-phosphate guanylyltransferase: H9Q76_12900.
6. New starting compound: Dimethylbenzimidazole => N1-(5-Phospho-alpha-D-ribosyl)-5,6-dimethylbenzimidazole. Nicotinate D-ribonucleotide + Dimethylbenzimidazole <=> Nicotinate + N1-(5-Phospho-alpha-D-ribosyl)-5,6-dimethylbenzimidazole + H+ (R04148, EC 2.4.2.21). Catalysed by nicotinate-nucleotide--dimethylbenzimidazole phosphoribosyltransferase: cobT (H9Q76_12910).
7. N1-(5-Phospho-alpha-D-ribosyl)-5,6-dimethylbenzimidazole => alpha-Ribazole. N1-(5-Phospho-alpha-D-ribosyl)-5,6-dimethylbenzimidazole + H2O <=> alpha-Ribazole + Orthophosphate (R04594, EC 3.1.3.73). Catalysed by alpha-ribazole phosphatase: H9Q76_12880.
8. Adenosine-GDP-cobinamide + alpha-Ribazole => Cobamide coenzyme. Cobamide coenzyme + GMP <=> Adenosine-GDP-cobinamide + alpha-Ribazole (R05223, EC 2.7.8.26). Catalysed by adenosylcobinamide-GDP ribazoletransferase: H9Q76_12895.

Cobalamin biosynthesis, anaerobic, uroporphyrinogen III => sirohydrochlorin => cobyrinate a,c-diamide (module M00924, partly present):
1. Uroporphyrinogen III => Precorrin 2. 2 S-Adenosyl-L-methionine + Uroporphyrinogen III <=> 2 S-Adenosyl-L-homocysteine + Precorrin 2 (R03194, EC 2.1.1.107). Catalysed by uroporphyrinogen III methyltransferase / synthase: cobA (H9Q76_03930).
2. Precorrin 2 => Sirohydrochlorin. Reaction R03947. No gene is listed for this step.
3. Sirohydrochlorin => Cobalt-sirohydrochlorin. Sirohydrochlorin + Cobalt ion <=> Cobalt-sirohydrochlorin + 2 H+ (R05807, EC 4.99.1.3). Catalysed by sirohydrochlorin cobaltochelatase: H9Q76_07710.
4. Cobalt-sirohydrochlorin => Cobalt-factor III. Cobalt-sirohydrochlorin + S-Adenosyl-L-methionine <=> Cobalt-factor III + S-Adenosyl-L-homocysteine (R05808, EC 2.1.1.151). Catalysed by precorrin-2/cobalt-factor-2 C20-methyltransferase: cobI (H9Q76_12045).
5. Cobalt-factor III => Cobalt-precorrin 4. S-Adenosyl-L-methionine + Cobalt-factor III + Reduced acceptor <=> S-Adenosyl-L-homocysteine + Cobalt-precorrin 4 + Acceptor (R11580, EC 2.1.1.272). Catalysed by precorrin-3B C17-methyltransferase / cobalt-factor III methyltransferase: cobJ (H9Q76_12935).
6. Cobalt-precorrin 4 => Cobalt-precorrin 5A. Reaction R05810. No gene is listed for this step.
7. Cobalt-precorrin 5A => Cobalt-precorrin 5B. Reaction R07772. No gene is listed for this step.
8. Cobalt-precorrin 5B => Cobalt-precorrin 6. Cobalt-precorrin 5B + S-Adenosyl-L-methionine <=> Cobalt-precorrin 6 + S-Adenosyl-L-homocysteine (R07773, EC 2.1.1.195). Catalysed by cobalt-precorrin-5B (C1)-methyltransferase: cbiD (H9Q76_12945).
9. Cobalt-precorrin 6 => Cobalt-dihydro-precorrin 6. Cobalt-precorrin 6 + NADH + H+ <=> Cobalt-dihydro-precorrin 6 + NAD+ (R05812, EC 1.3.1.106). Catalysed by precorrin-6A/cobalt-precorrin-6A reductase: cobK (H9Q76_12930).
10. Cobalt-dihydro-precorrin 6 => Cobalt-precorrin 7. Cobalt-dihydro-precorrin 6 + S-Adenosyl-L-methionine <=> Cobalt-precorrin 7 + S-Adenosyl-L-homocysteine + CO2 (R07774, EC 2.1.1.196). Catalysed by precorrin-6B C5,15-methyltransferase / cobalt-precorrin-6B C5,C15-methyltransferase: cbiT (H9Q76_12925); cobalt-precorrin-6B (C15)-methyltransferase: H9Q76_11695.
11. Cobalt-precorrin 7 => Cobalt-precorrin 8. Cobalt-precorrin 7 + S-Adenosyl-L-methionine <=> Cobalt-precorrin 8 + S-Adenosyl-L-homocysteine (R07775, EC 2.1.1.289). Catalysed by precorrin-6B C5,15-methyltransferase / cobalt-precorrin-6B C5,C15-methyltransferase: cbiT.
12. Cobalt-precorrin 8 <=> Cobyrinate (R05814, EC 5.4.99.60). Catalysed by precorrin-8X/cobalt-precorrin-8 methylmutase: H9Q76_12915.
13. Cobyrinate => Cob(II)yrinate a,c diamide. Cobyrinate + 2 L-Glutamine + 2 ATP + 2 H2O <=> Cob(II)yrinate a,c diamide + 2 L-Glutamate + 2 ADP + 2 Orthophosphate (R05815, EC 6.3.5.11). Catalysed by cobyrinic acid a,c-diamide synthase: H9Q76_12920.

Cobalamin biosynthesis, aerobic, uroporphyrinogen III => precorrin 2 => cobyrinate a,c-diamide (module M00925, partly present):
1. Uroporphyrinogen III => Precorrin 2. Reaction R03194 (cobA), as in step 1 of module M00924.
2. Precorrin 2 => Precorrin 3A. S-Adenosyl-L-methionine + Precorrin 2 <=> S-Adenosyl-L-homocysteine + Precorrin 3A + H+ (R03948, EC 2.1.1.130). Catalysed by precorrin-2/cobalt-factor-2 C20-methyltransferase: cobI.
3. Precorrin 3A => Precorrin 3B. Reaction R05217. No gene is listed for this step.
4. Precorrin 3B => Precorrin 4. S-Adenosyl-L-methionine + Precorrin 3B <=> S-Adenosyl-L-homocysteine + Precorrin 4 (R05180, EC 2.1.1.131). Catalysed by precorrin-3B C17-methyltransferase / cobalt-factor III methyltransferase: cobJ.
5. Precorrin 4 => Precorrin 5. Reaction R05181. No gene is listed for this step.
6. Precorrin 5 => Precorrin 6X. Reaction R05219. No gene is listed for this step.
7. Precorrin 6X => Precorrin 6Y. Precorrin 6Y + NADP+ <=> Precorrin 6X + NADPH + H+ (R05150, EC 1.3.1.54). Catalysed by precorrin-6A/cobalt-precorrin-6A reductase: cobK.
8. Precorrin 6Y => Precorrin 8X. 2 S-Adenosyl-L-methionine + Precorrin 6Y <=> 2 S-Adenosyl-L-homocysteine + Precorrin 8X + CO2 (R05149, EC 2.1.1.132). Catalysed by precorrin-6B C5,15-methyltransferase / cobalt-precorrin-6B C5,C15-methyltransferase: cbiT.
9. Precorrin 8X <=> Hydrogenobyrinate (R05177, EC 5.4.99.61). Catalysed by precorrin-8X/cobalt-precorrin-8 methylmutase: H9Q76_12915.
10. Hydrogenobyrinate => Hydrogenobyrinate a,c diamide. Hydrogenobyrinate + 2 L-Glutamine + 2 ATP + 2 H2O <=> Hydrogenobyrinate a,c diamide + 2 Orthophosphate + 2 L-Glutamate + 2 ADP (R05224, EC 6.3.5.9). Catalysed by cobyrinic acid a,c-diamide synthase: H9Q76_12920.
11. Hydrogenobyrinate a,c diamide => Cob(II)yrinate a,c diamide. Reaction R05227. No gene is listed for this step.

Heme biosynthesis, plants and bacteria, glutamate => heme (module M00121, partly present):
1. L-Glutamate => L-Glutamyl-tRNA(Glu). tRNA(Glu) + L-Glutamate + ATP <=> L-Glutamyl-tRNA(Glu) + Diphosphate + AMP (R05578, EC 6.1.1.17). Catalysed by glutamyl-tRNA synthetase: H9Q76_03135.
2. L-Glutamyl-tRNA(Glu) => (S)-4-Amino-5-oxopentanoate. L-Glutamyl-tRNA(Glu) + NADPH + H+ <=> (S)-4-Amino-5-oxopentanoate + tRNA(Glu) + NADP+ (R04109, EC 1.2.1.70). Catalysed by glutamyl-tRNA reductase: hemA (H9Q76_03865).
3. (S)-4-Amino-5-oxopentanoate => 5-Aminolevulinate. 5-Aminolevulinate <=> (S)-4-Amino-5-oxopentanoate (R02272, EC 5.4.3.8). Catalysed by glutamate-1-semialdehyde 2,1-aminomutase: hemL (H9Q76_03940).
4. 5-Aminolevulinate => Porphobilinogen. 2 5-Aminolevulinate <=> Porphobilinogen + 2 H2O (R00036, EC 4.2.1.24). Catalysed by porphobilinogen synthase: hemB (H9Q76_03935).
5. Porphobilinogen => Hydroxymethylbilane. 4 Porphobilinogen + H2O <=> Hydroxymethylbilane + 4 Ammonia (R00084, EC 2.5.1.61). Catalysed by hydroxymethylbilane synthase: hemC (H9Q76_03870).
6. Hydroxymethylbilane => Uroporphyrinogen III. Hydroxymethylbilane <=> Uroporphyrinogen III + H2O (R03165, EC 4.2.1.75). Catalysed by uroporphyrinogen III methyltransferase / synthase: cobA.
7. Uroporphyrinogen III => Coproporphyrinogen III. Reaction R03197. No gene is listed for this step.
8. Coproporphyrinogen III => Protoporphyrinogen IX. Reaction R03220 or R06895. No gene is listed for this step.
9. Protoporphyrinogen IX => Protoporphyrin. Reaction R03222 or R09489 or R12605. No gene is listed for this step.
10. Protoporphyrin => Heme. Reaction R00310. No gene is listed for this step.

Further reactions:
  Cob(I)yrinate a,c diamide => Adenosyl cobyrinate a,c diamide. Cob(I)yrinate a,c diamide + ATP <=> Adenosyl cobyrinate a,c diamide + Triphosphate (R05220, EC 2.5.1.17). Catalysed by cob(I)alamin adenosyltransferase: H9Q76_12690.
  Protoporphyrin => Magnesium protoporphyrin. ATP + Protoporphyrin + Magnesium cation + H2O <=> ADP + Orthophosphate + Magnesium protoporphyrin + 2 H+ (R03877, EC 6.6.1.1). Catalysed by magnesium chelatase subunit H: H9Q76_09365; magnesium chelatase subunit I: H9Q76_09360.
  Cob(I)alamin => Cobamide coenzyme. ATP + Cob(I)alamin <=> Triphosphate + Cobamide coenzyme (R01492, EC 2.5.1.17). Catalysed by cob(I)alamin adenosyltransferase: H9Q76_12690.
  Cobinamide => Adenosyl cobinamide. ATP + Cobinamide <=> Triphosphate + Adenosyl cobinamide (R07268, EC 2.5.1.17). Catalysed by cob(I)alamin adenosyltransferase: H9Q76_12690.

Modules complete in this genome:
  Cobalamin biosynthesis, cobyrinate a,c-diamide => cobalamin (M00122)
